One subsystem of Path2Models BMID000000142220, a genome-scale metabolic model of Octadecabacter antarcticus 307: 2 reactions and 5 genes.
The model assigns no subsystems; reactions are grouped by the KEGG pathway of their KEGG reaction, so a group may be only a fragment of its pathway. Arrows are two-way because the pipeline did not curate directions.

1. L-tyrosine:2-oxoglutarate aminotransferase, EC 2.6.1.1, 2.6.1.5, 2.6.1.57, 2.6.1.9
   2-oxoglutarate + L-tyrosine zwitterion ⇌ 3-(4-hydroxyphenyl)pyruvate + L-glutamate  (intracellular)
   Genes: OAN307_c15610 or OAN307_c34540 or OAN307_c40610 or OAN307_c05340
   KEGG R00734

2. Prephenate:NAD+ oxidoreductase(decarboxylating), EC 1.3.1.12, 1.3.1.43, 1.3.1.52
   prephenate + NAD(+) ⇌ NADH(2-) + CO(2) + 3-(4-hydroxyphenyl)pyruvate  (intracellular)
   Genes: OAN307_c40620
   KEGG R01728

Subsystem: Novobiocin biosynthesis